# Pyruvate metabolism - Polistes canadensis
KEGG pathway pcf00620
Organism: Polistes canadensis (Eukaryotes > Animals > Insects > Hymenoptera)
Genes are placed on KEGG's reference pathway by orthology. The organism may not use every step.
Class: Metabolism > Carbohydrate metabolism

Pyruvate oxidation, pyruvate => acetyl-CoA (module M00307, complete in this genome)
1. Pyruvate + Thiamin diphosphate => 2-(alpha-Hydroxyethyl)thiamine diphosphate. Pyruvate + Thiamin diphosphate <=> 2-(alpha-Hydroxyethyl)thiamine diphosphate + CO2 (R00014, EC 1.2.4.1). Catalysed by pyruvate dehydrogenase E1 component subunit alpha: 106793131, 106793527; pyruvate dehydrogenase E1 component subunit beta: 106787417, Pdhb (106790492).
2. 2-(alpha-Hydroxyethyl)thiamine diphosphate + Enzyme N6-(lipoyl)lysine <=> [Dihydrolipoyllysine-residue acetyltransferase] S-acetyldihydrolipoyllysine + Thiamin diphosphate (R03270, EC 1.2.4.1). Catalysed by pyruvate dehydrogenase E1 component subunit alpha: 106793131, 106793527; pyruvate dehydrogenase E1 component subunit beta: 106787417, Pdhb.
3. [Dihydrolipoyllysine-residue acetyltransferase] S-acetyldihydrolipoyllysine <=> Acetyl-CoA + Enzyme N6-(dihydrolipoyl)lysine. Acetyl-CoA + Enzyme N6-(dihydrolipoyl)lysine <=> CoA + [Dihydrolipoyllysine-residue acetyltransferase] S-acetyldihydrolipoyllysine (R02569, EC 2.3.1.12). Catalysed by pyruvate dehydrogenase E2 component (dihydrolipoyllysine-residue acetyltransferase): muc (106788596), 106791631.
  Alternative to steps 1-3: Pyruvate => Acetyl-CoA. Pyruvate + CoA + NAD+ <=> Acetyl-CoA + CO2 + NADH + H+ (R00209, EC 1.2.1.104). Catalysed by pyruvate dehydrogenase E1 component subunit alpha: 106793131, 106793527; pyruvate dehydrogenase E1 component subunit beta: 106787417, Pdhb; dihydrolipoyl dehydrogenase: 106786681; pyruvate dehydrogenase E2 component (dihydrolipoyllysine-residue acetyltransferase): muc, 106791631.
4. Enzyme N6-(dihydrolipoyl)lysine <=> Enzyme N6-(lipoyl)lysine. Enzyme N6-(dihydrolipoyl)lysine + NAD+ <=> Enzyme N6-(lipoyl)lysine + NADH + H+ (R07618, EC 1.8.1.4). Catalysed by dihydrolipoyl dehydrogenase: 106786681.

Further reactions
  (S)-Malate <=> Pyruvate + CO2. (S)-Malate + NADP+ <=> Pyruvate + CO2 + NADPH + H+ (R00216, EC 1.1.1.40). Catalysed by malate dehydrogenase (oxaloacetate-decarboxylating)(NADP+): Men (106788788), 106789646.
  Oxaloacetate <=> (S)-Malate. (S)-Malate + NAD+ <=> Oxaloacetate + NADH + H+ (R00342, EC 1.1.1.37). Catalysed by malate dehydrogenase: Mdh1 (106788153); malate dehydrogenase: 106783717, Mdh2 (106787964), 106793632, 106785501.
  Phosphoenolpyruvate => Pyruvate. ATP + Pyruvate <=> ADP + Phosphoenolpyruvate (R00200, EC 2.7.1.40). Catalysed by pyruvate kinase: 106791865, 106791883.
  Acetyl phosphate => Acetate. Acetyl phosphate + H2O <=> Acetate + Orthophosphate (R00317, EC 3.6.1.7). Catalysed by acylphosphatase: 106790685, 106788215.
  Acetate <=> Acetyl adenylate. ATP + Acetate <=> Diphosphate + Acetyl adenylate (R00316, EC 6.2.1.1). Catalysed by acetyl-CoA synthetase: AcCoAS (106785779).
  Acetyl adenylate <=> Acetyl-CoA. Acetyl adenylate + CoA <=> AMP + Acetyl-CoA (R00236, EC 6.2.1.1). Catalysed by acetyl-CoA synthetase: AcCoAS.
  Acetyl-CoA => Acetoacetyl-CoA. 2 Acetyl-CoA <=> CoA + Acetoacetyl-CoA (R00238, EC 2.3.1.9). Catalysed by acetyl-CoA C-acetyltransferase: Acat2 (106787107), Acat1 (106791775).
  Pyruvate => Oxaloacetate. ATP + Pyruvate + HCO3- <=> ADP + Orthophosphate + Oxaloacetate (R00344, EC 6.4.1.1). Catalysed by pyruvate carboxylase: PCB (106785082).
  Acetyl-CoA => Malonyl-CoA. ATP + Acetyl-CoA + HCO3- <=> ADP + Orthophosphate + Malonyl-CoA (R00742, EC 6.4.1.2). Catalysed by acetyl-CoA carboxylase / biotin carboxylase 1: ACC (106791143).
  Phosphoenolpyruvate => Pyruvate. Nucleoside triphosphate + Pyruvate <=> NDP + Phosphoenolpyruvate (R02320, EC 2.7.1.40). Catalysed by pyruvate kinase: 106791865, 106791883.
  Oxaloacetate <=> Phosphoenolpyruvate. GTP + Oxaloacetate <=> GDP + Phosphoenolpyruvate + CO2 (R00431, EC 4.1.1.32). Catalysed by phosphoenolpyruvate carboxykinase (GTP): Pepck2 (106783622).
  Oxaloacetate <=> Phosphoenolpyruvate. ITP + Oxaloacetate <=> IDP + Phosphoenolpyruvate + CO2 (R00726, EC 4.1.1.32). Catalysed by phosphoenolpyruvate carboxykinase (GTP): Pepck2.
  (S)-Malate <=> Fumarate. (S)-Malate <=> Fumarate + H2O (R01082, EC 4.2.1.2). Catalysed by fumarate hydratase, class II: 106784098.
  (S)-Lactate <=> Pyruvate. (S)-Lactate + NAD+ <=> Pyruvate + NADH + H+ (R00703, EC 1.1.1.27). Catalysed by L-lactate dehydrogenase: 106790628, 106790629, 106787051, 106787056.
  Ethanol <=> Acetaldehyde. Ethanol + NADP+ <=> Acetaldehyde + NADPH + H+ (R00746, EC 1.1.1.2). Catalysed by alcohol dehydrogenase (NADP+): 106784495, 106786579.
  Acetaldehyde <=> Acetate. Acetaldehyde + NAD+ + H2O <=> Acetate + NADH + H+ (R00710, EC 1.2.1.3). Catalysed by aldehyde dehydrogenase (NAD+): 106786881, Aldh (106785046); aldehyde dehydrogenase family 7 member A1: Aldh7A1 (106790004).
  Ethanol <=> Acetaldehyde. Ethanol + NAD+ <=> Acetaldehyde + NADH + H+ (R00754, EC 1.1.1.1). Catalysed by S-(hydroxymethyl)glutathione dehydrogenase / alcohol dehydrogenase: Fdh (106787570).
  (R)-S-Lactoylglutathione => (R)-Lactate. (R)-S-Lactoylglutathione + H2O <=> Glutathione + (R)-Lactate (R01736, EC 3.1.2.6). Catalysed by hydroxyacylglutathione hydrolase: 106790821.
  (R)-Lactaldehyde <=> Methylglyoxal. (R)-Lactaldehyde + NAD+ <=> Methylglyoxal + NADH + H+ (R02527, EC 1.1.1.79). Catalysed by glyoxylate/hydroxypyruvate reductase: 106789984, 106788523.
  (R)-S-Lactoylglutathione <=> Methylglyoxal. (R)-S-Lactoylglutathione <=> Glutathione + Methylglyoxal (R02530, EC 4.4.1.5). Catalysed by lactoylglutathione lyase: Glo1 (106790350).

Compounds on the reference map, across all species
Pyruvate; Acetyl-CoA; Acetate; Oxaloacetate; Succinate; Formate; Thiamin diphosphate; Phosphoenolpyruvate; Malonyl-CoA; Acetaldehyde; Fumarate; (S)-Malate; (S)-Lactate; Acetyl phosphate; (R)-Lactate; Acetoacetyl-CoA; (S)-Lactaldehyde; Ethanol; Methylglyoxal; (R)-Lactaldehyde; (R)-2-Hydroxybutane-1,2,4-tricarboxylate; (R)-2-Ethylmalate; alpha-Isopropylmalate; Acetylenedicarboxylate; (R)-S-Lactoylglutathione; 2-Hydroxyethylenedicarboxylate; 2-(alpha-Hydroxyethyl)thiamine diphosphate; Acetyl adenylate; 2-Propylmalate; Enzyme N6-(lipoyl)lysine; Enzyme N6-(dihydrolipoyl)lysine; [Dihydrolipoyllysine-residue acetyltransferase] S-acetyldihydrolipoyllysine

Modules complete in this genome
  Pyruvate oxidation, pyruvate => acetyl-CoA (M00307)

Related pathways
  Glycolysis / Gluconeogenesis; Citrate cycle (TCA cycle); Fatty acid biosynthesis; Alanine, aspartate and glutamate metabolism; Glycine, serine and threonine metabolism; Valine, leucine and isoleucine biosynthesis; Glyoxylate and dicarboxylate metabolism; Propanoate metabolism; Butanoate metabolism; Nicotinate and nicotinamide metabolism
